272917.10 (emmamglass/ProbioticsAndWomensHealth): Carotenoid biosynthesis
Organism: Planococcus chinensis
5 reactions and 4 genes.
The model file names no subsystems; reactions are grouped by the subsystem or pathway that their identifiers have in BiGG, VMH, KEGG or MetaCyc, so a group may be only a fragment of its pathway.
The model names genes by KEGG entries, such as sure:SporoP32a_09255. These are probably homologs, not this organism's own genes.

- 2 Geranylgeranyl diphosphate -> PPi + H+ + Prephytoene diphosphate in the cytosol. Prephytoene-Diphosphate Synthase (EC 2.5.1.32, 2.5.1.99), encoded by sure:SporoP32a_09255 or pll:I858_009370.
- Prephytoene diphosphate <-> 15-cis-Phytoene + PPi + H+ in the cytosol. Prephytoene-Diphosphate Synthase (EC 2.5.1.32), encoded by sure:SporoP32a_09255 or pll:I858_009370.
- Prephytoene diphosphate <-> Phytoene + PPi + H+ in the cytosol. PSase (EC 2.5.1.32), encoded by sure:SporoP32a_09255 or pll:I858_009370.
- 7,9,7',9'-Tetra-cis-lycopene <-> Lycopene in the cytosol. 7,9,7',9'-tetracis-lycopene cis-trans-isomerase (EC 5.2.1.-, 5.2.1.13), encoded by minf:MESINF_1476.
- Lycopene -> gamma-Carotene in the cytosol. Lycopene Beta-Cyclase (EC 5.5.1.19), encoded by plak:A1s21155_02685.

Genes: sure:SporoP32a_09255, pll:I858_009370, minf:MESINF_1476, plak:A1s21155_02685